Purine nucleoside salvage in Vespula pensylvanica

Class: Purine metabolism. Proteins placed by automatic annotation (unreviewed entries).

Member: purine-nucleoside phosphorylase (EC 2.4.2.1). Genes: H0235_013610 (A0A834NKP6)
  guanosine + phosphate = alpha-D-ribose 1-phosphate + guanine [RHEA:13233]
  inosine + phosphate = alpha-D-ribose 1-phosphate + hypoxanthine [RHEA:27646]
  2'-deoxyguanosine + phosphate = 2-deoxy-alpha-D-ribose 1-phosphate + guanine [RHEA:27738]
  2'-deoxyinosine + phosphate = 2-deoxy-alpha-D-ribose 1-phosphate + hypoxanthine [RHEA:27750]
